Tetrahydrofolate biosynthesis in Catellatospora coxensis

Class: Cofactor biosynthesis. Proteins placed by automatic annotation (unreviewed entries).

Sub-pathway: 2-amino-4-hydroxy-6-hydroxymethyl-7,8-dihydropteridine diphosphate from 7,8-dihydroneopterin triphosphate
Step 3 of 4: dihydroneopterin aldolase (EC 4.1.2.25). Genes: folB (Cco03nite_55910, A0A8J3PBG3)
  7,8-dihydroneopterin = 6-hydroxymethyl-7,8-dihydropterin + glycolaldehyde [RHEA:10540]
Step 4 of 4: 2-amino-4-hydroxy-6-hydroxymethyldihydropteridine diphosphokinase (EC 2.7.6.3). Genes: Cco03nite_55890 (A0A8J3L4F8)
  6-hydroxymethyl-7,8-dihydropterin + ATP = (7,8-dihydropterin-6-yl)methyl diphosphate + AMP + H(+) [RHEA:11412]

Sub-pathway: 7,8-dihydrofolate from 2-amino-4-hydroxy-6-hydroxymethyl-7,8-dihydropteridine diphosphate and 4-aminobenzoate
Step 1 of 2: dihydropteroate synthase (EC 2.5.1.15). Genes: folP (Cco03nite_55900, A0A8J3L6N7)
  (7,8-dihydropterin-6-yl)methyl diphosphate + 4-aminobenzoate = 7,8-dihydropteroate + diphosphate [RHEA:19949]

Not placed at a step:
Other members. Genes: Cco03nite_14380 (A0A8J3KR70)
